Glycosylphosphatidylinositol-anchor biosynthesis in Dromaius novaehollandiae

Class: Glycolipid biosynthesis. Proteins placed by automatic annotation (unreviewed entries).

Member: N-acetylglucosaminylphosphatidylinositol deacetylase (EC 3.5.1.89). Genes: PIGL (A0A8C4J422)
  a 6-(N-acetyl-alpha-D-glucosaminyl)-1-(1,2-diacyl-sn-glycero-3-phospho)-1D-myo-inositol + H2O = a 6-(alpha-D-glucosaminyl)-1-(1,2-diacyl-sn-glycero-3-phospho)-1D-myo-inositol + acetate [RHEA:11660]
Member: phosphatidylinositol N-acetylglucosaminyltransferase (EC 2.4.1.198). Genes: PIGA (A0A8C4KDD0)
  a 1,2-diacyl-sn-glycero-3-phospho-(1D-myo-inositol) + UDP-N-acetyl-alpha-D-glucosamine = a 6-(N-acetyl-alpha-D-glucosaminyl)-1-(1,2-diacyl-sn-glycero-3-phospho)-1D-myo-inositol + UDP + H(+) [RHEA:14789]
Other members. Genes: PIGF (A0A7K9AIZ4), PIGU (A0A7K9B6X7), PIGW (A0A8C4IZ00), PIGC (A0A8C4IZF4), PIGK (A0A8C4IZS2), PIGG (A0A8C4J2U5), PIGH (A0A8C4J364), PIGX (A0A8C4J4W8), ENSDNVG00000007414.1 (A0A8C4JJS2), PIGS (A0A8C4JMX9), PIGM (A0A8C4JQE8), LOC135323487 (A0A8C4K080), PIGN (A0A8C4KRP0), PIGA (A0A8C4PCN7)
